Organism: Catellatospora methionotrophica. Proteins placed by automatic annotation (unreviewed entries).

Sub-pathway: L-leucine from 3-methyl-2-oxobutanoate
Step 1 of 4: 2-isopropylmalate synthase (EC 2.3.3.13). Genes: leuA (Cme02nite_26520, A0A8J3LH04)
  3-methyl-2-oxobutanoate + acetyl-CoA + H2O = (2S)-2-isopropylmalate + CoA + H(+) [RHEA:21524]
Step 2 of 4: 3-isopropylmalate dehydratase (EC 4.2.1.33). Genes: leuC (Cme02nite_61490, A0A8J3LBD3), leuD (Cme02nite_61500, A0A8J3LGB8)
  (2R,3S)-3-isopropylmalate = (2S)-2-isopropylmalate [RHEA:32287]
Step 4 of 4: branched-chain-amino-acid transaminase (EC 2.6.1.42). Genes: ilvE1 (Cme02nite_39610, A0A8J3LC36)
  L-leucine + 2-oxoglutarate = 4-methyl-2-oxopentanoate + L-glutamate [RHEA:18321]
  L-valine + 2-oxoglutarate = 3-methyl-2-oxobutanoate + L-glutamate [RHEA:24813]
  L-isoleucine + 2-oxoglutarate = (S)-3-methyl-2-oxopentanoate + L-glutamate [RHEA:24801]

Pathway: L-leucine biosynthesis (amino-acid biosynthesis) in Catellatospora methionotrophica.
